L-alanine degradation via dehydrogenase pathway in Ornithinimicrobium ciconiae

Class: Amino-acid degradation. Proteins placed by automatic annotation (unreviewed entries).

Sub-pathway: NH(3) and pyruvate from L-alanine
Step 1 of 1: alanine dehydrogenase (EC 1.4.1.1). Genes: ald (FNH13_04810, A0A516G896)
  L-alanine + NAD(+) + H2O = pyruvate + NH4(+) + NADH + H(+) [RHEA:18405]
